# Methane metabolism - Sphaerospermopsis torques-reginae
KEGG pathway stoq00680
Organism: Sphaerospermopsis torques-reginae (Prokaryotes > Bacteria > Cyanobacteriota > Sphaerospermopsis)
Derived from the reference map by orthology, which does not show that the pathway is active here.
Only part of this genome's gene assignments is listed here.
Class: Metabolism > Energy metabolism

[Formaldehyde assimilation, serine pathway (module M00346, partly present)]
1. Glycine => L-Serine. 5,10-Methylenetetrahydrofolate + Glycine + H2O <=> Tetrahydrofolate + L-Serine (R00945, EC 2.1.2.1). Catalysed by glycine hydroxymethyltransferase: K2F26_13150.
2. L-Serine => Hydroxypyruvate. L-Serine + Glyoxylate <=> Hydroxypyruvate + Glycine (R00588, EC 2.6.1.45). Catalysed by alanine-glyoxylate transaminase / serine-glyoxylate transaminase / serine-pyruvate transaminase: K2F26_22265.
3. Hydroxypyruvate => D-Glycerate. Reaction R01388.
4. D-Glycerate => 2-Phospho-D-glycerate. Reaction R08572.
5. 2-Phospho-D-glycerate <=> Phosphoenolpyruvate. 2-Phospho-D-glycerate <=> Phosphoenolpyruvate + H2O (R00658, EC 4.2.1.11). Catalysed by enolase 1/2/3: eno (K2F26_18510).
6. Phosphoenolpyruvate => Oxaloacetate. Orthophosphate + Oxaloacetate <=> H2O + Phosphoenolpyruvate + CO2 (R00345, EC 4.1.1.31). Catalysed by phosphoenolpyruvate carboxylase: ppc (K2F26_04305).
7. Oxaloacetate => (S)-Malate. (S)-Malate + NAD+ <=> Oxaloacetate + NADH + H+ (R00342, EC 1.1.1.37). Catalysed by malate dehydrogenase: mdh (K2F26_07220).
8. (S)-Malate => L-Malyl-CoA. Reaction R01256.
9. L-Malyl-CoA => Glyoxylate. Reaction R00473.
10. Glyoxylate => Glycine. Reaction R00588 (K2F26_22265), as in step 2 of module M00346.

[Formaldehyde assimilation, xylulose monophosphate pathway (module M00344, partly present)]
1. Formaldehyde => Glycerone. Reaction R01440.
2. Glycerone => Glycerone phosphate. Reaction R01011.
3. Glycerone phosphate <=> D-Fructose 1,6-bisphosphate. D-Fructose 1,6-bisphosphate <=> Glycerone phosphate + D-Glyceraldehyde 3-phosphate (R01068, EC 4.1.2.13). Catalysed by fructose-bisphosphate aldolase, class II: fba (K2F26_06960); fructose-bisphosphate aldolase, class I: K2F26_19370.
4. D-Fructose 1,6-bisphosphate => D-Fructose 6-phosphate. D-Fructose 1,6-bisphosphate + H2O <=> D-Fructose 6-phosphate + Orthophosphate (R00762, EC 3.1.3.11). Catalysed by fructose-1,6-bisphosphatase I: fbp (K2F26_16420); fructose-1,6-bisphosphatase II / sedoheptulose-1,7-bisphosphatase: glpX (K2F26_08290).

[Further reactions]
  Acetate <=> Acetyl phosphate. ATP + Acetate <=> ADP + Acetyl phosphate (R00315, EC 2.7.2.1). Catalysed by acetate kinase: K2F26_23815.
  Acetate <=> Acetyl-CoA. ATP + Acetate + CoA <=> AMP + Diphosphate + Acetyl-CoA (R00235, EC 6.2.1.1). Catalysed by acetyl-CoA synthetase: acs (K2F26_21945).
  5-Amino-6-(1-D-ribitylamino)uracil => 5-Amino-5-(4-hydroxybenzyl)-6-(D-ribitylimino)-5,6-dihydrouracil. 5-Amino-6-(1-D-ribitylamino)uracil + L-Tyrosine + S-Adenosyl-L-methionine <=> 5-Amino-5-(4-hydroxybenzyl)-6-(D-ribitylimino)-5,6-dihydrouracil + Iminoglycine + L-Methionine + 5'-Deoxyadenosine (R12161, EC 2.5.1.147). Catalysed by 5-amino-6-(D-ribitylamino)uracil---L-tyrosine 4-hydroxyphenyl transferase: cofH (K2F26_10480).
  5-Amino-5-(4-hydroxybenzyl)-6-(D-ribitylimino)-5,6-dihydrouracil => 7,8-Didemethyl-8-hydroxy-5-deazariboflavin. 5-Amino-5-(4-hydroxybenzyl)-6-(D-ribitylimino)-5,6-dihydrouracil + S-Adenosyl-L-methionine <=> 7,8-Didemethyl-8-hydroxy-5-deazariboflavin + Ammonia + L-Methionine + 5'-Deoxyadenosine (R12162, EC 4.3.1.32). Catalysed by 7,8-didemethyl-8-hydroxy-5-deazariboflavin synthase: cofG (K2F26_13550).
  (2R)-O-Phospho-3-sulfolactate => (2R)-3-Sulfolactate. (2R)-O-Phospho-3-sulfolactate + H2O <=> (2R)-3-Sulfolactate + Orthophosphate (R05789, EC 3.1.3.71). Catalysed by 2-phosphosulfolactate phosphatase: K2F26_09380.
  (2R)-3-Sulfolactate => 3-Sulfopyruvate. (2R)-3-Sulfolactate + NAD+ <=> 3-Sulfopyruvate + NADH + H+ (R07136, EC 1.1.1.37). Catalysed by malate dehydrogenase: mdh.
  D-Fructose 6-phosphate => D-Fructose 1,6-bisphosphate. ATP + D-Fructose 6-phosphate <=> ADP + D-Fructose 1,6-bisphosphate (R00756, EC 2.7.1.11). Catalysed by ATP-dependent phosphofructokinase / diphosphate-dependent phosphofructokinase: K2F26_13315.
  3-Phospho-D-glycerate => 3-Phosphonooxypyruvate. 3-Phospho-D-glycerate + NAD+ <=> 3-Phosphonooxypyruvate + NADH + H+ (R01513, EC 1.1.1.95). Catalysed by D-3-phosphoglycerate dehydrogenase / 2-oxoglutarate reductase: serA (K2F26_11715).
  L-Serine => 5,10-Methylenetetrahydromethanopterin. L-Serine + 5,6,7,8-Tetrahydromethanopterin <=> 5,10-Methylenetetrahydromethanopterin + Glycine + H2O (R09099, EC 2.1.2.1). Catalysed by glycine hydroxymethyltransferase: K2F26_13150.
  2-Phospho-D-glycerate <=> 3-Phospho-D-glycerate (R01518, EC 5.4.2.12). Catalysed by 2,3-bisphosphoglycerate-independent phosphoglycerate mutase: gpmI (K2F26_07765).
  Pyruvate => Phosphoenolpyruvate. ATP + Pyruvate + H2O <=> AMP + Phosphoenolpyruvate + Orthophosphate (R00199, EC 2.7.9.2). Catalysed by pyruvate, water dikinase: K2F26_10155, ppsA (K2F26_13305), K2F26_22445.
  S-(Hydroxymethyl)glutathione => S-Formylglutathione. S-(Hydroxymethyl)glutathione + NAD+ <=> S-Formylglutathione + NADH + H+ (R06983, EC 1.1.1.284). Catalysed by S-(hydroxymethyl)glutathione dehydrogenase / alcohol dehydrogenase: K2F26_16330.
